# DNA damage response > nucleotide excision repair (NER) > global genome nucleotide excision repair (GG-NER)

Organism: Trochodendron aralioides
Source: MapMan bin assignment (PLAZA 5.0)

DNA damage response > nucleotide excision repair (NER) > global genome nucleotide excision repair (GG-NER) > multifunctional centrin (CEN1/2) (1):
TAR628G0033

DNA damage response > nucleotide excision repair (NER) > global genome nucleotide excision repair (GG-NER) > DNA repair protein (XPC) (1):
TAR374G0480

DNA damage response > nucleotide excision repair (NER) > global genome nucleotide excision repair (GG-NER) > UV-damaged DNA-binding protein (UV-DDB) heterodimer (3):
- TAR624G1151
- TAR636G2664
- TAR626G0448

Identifier: 14.6.1
Parent bin: DNA damage response > nucleotide excision repair (NER)
Child terms with annotated genes: DNA damage response > nucleotide excision repair (NER) > global genome nucleotide excision repair (GG-NER) > multifunctional centrin (CEN1/2) (1); DNA damage response > nucleotide excision repair (NER) > global genome nucleotide excision repair (GG-NER) > DNA repair protein (XPC) (1); DNA damage response > nucleotide excision repair (NER) > global genome nucleotide excision repair (GG-NER) > UV-damaged DNA-binding protein (UV-DDB) heterodimer (3)
